A KEGG organism pathway
Organism: Epinephelus lanceolatus (giant grouper) (Eukaryotes > Animals > Fishes > other Teleostei)
Derived from the reference map by orthology, which does not show that the pathway is active here.

[Reaction sequence 1]
Step 1: Lactosylceramide => GM3. CMP-N-acetylneuraminate + Lactosylceramide <=> CMP + GM3 (R05937, EC 2.4.3.9). Catalysed by lactosylceramide alpha-2,3-sialyltransferase (sialyltransferase 9): st3gal5 (117261196).
Step 2: GM3 => GD3. CMP-N-acetylneuraminate + GM3 <=> CMP + GD3 (R05940, EC 2.4.3.8). Catalysed by alpha-N-acetylneuraminate alpha-2,8-sialyltransferase (sialyltransferase 8A): st8sia1 (117249341).
Step 3: GD3 => GT3. CMP-N-acetylneuraminate + GD3 <=> CMP + GT3 (R05947, EC 2.4.3.8). Catalysed by alpha-N-acetyl-neuraminate alpha-2,8-sialyltransferase (sialyltransferase 8E): st8sia5 (117269181); alpha-N-acetylneuraminate alpha-2,8-sialyltransferase (sialyltransferase 8A): st8sia1.

[Further reactions]
  Lactosylceramide => GA2. UDP-N-acetyl-D-galactosamine + Lactosylceramide <=> UDP + GA2 (R05938, EC 2.4.1.92). Catalysed by (N-Acetylneuraminyl)-galactosylglucosylceramide N-acetylgalactosaminyltransferase: b4galnt1b (117257558), b4galnt1a (117258938).
  GA2 => Asialo-GM1. UDP-D-galactose + GA2 <=> UDP + Asialo-GM1 (R05956, EC 2.4.1.62). Catalysed by ganglioside galactosyltransferase: b3galt4 (117257944).
  Asialo-GM1 => GM1b. CMP-N-acetylneuraminate + Asialo-GM1 <=> CMP + GM1b (R05957, EC 2.4.3.2). Catalysed by beta-galactoside alpha-2,3-sialyltransferase (sialyltransferase 4A): 117263178; beta-galactoside alpha-2,3-sialyltransferase (sialyltransferase 4B): st3gal2 (117262517).
  GM1b => GD1c. CMP-N-acetylneuraminate + GM1b <=> CMP + GD1c (R05958). Catalysed by alpha-N-acetyl-neuraminate alpha-2,8-sialyltransferase (sialyltransferase 8E): st8sia5.
  GM1b => GD1a. CMP-N-acetylneuraminate + GM1b <=> CMP + GD1a (R05959, EC 2.4.3.7). Catalysed by N-acetylgalactosaminide alpha-2,6-sialyltransferase (sialyltransferase 7C): st6galnac3 (117272007); N-acetylgalactosaminide alpha-2,6-sialyltransferase (sialyltransferase 7D): st6galnac4 (117270042); N-acetylgalactosaminide alpha-2,6-sialyltransferase (sialyltransferase 7E): st6galnac5b (117253667), st6galnac5a (117272386); N-acetylgalactosaminide alpha-2,6-sialyltransferase (sialyltransferase 7F): st6galnac6 (117269788).
  GM3 => GM2. UDP-N-acetyl-D-galactosamine + GM3 <=> UDP + GM2 (R05939, EC 2.4.1.92). Catalysed by (N-Acetylneuraminyl)-galactosylglucosylceramide N-acetylgalactosaminyltransferase: b4galnt1b, b4galnt1a.
  GM2 => GM1. UDP-D-galactose + GM2 <=> UDP + GM1 (R05941, EC 2.4.1.62). Catalysed by ganglioside galactosyltransferase: b3galt4.
  GM1 => GD1a. CMP-N-acetylneuraminate + GM1 <=> CMP + GD1a (R05942, EC 2.4.3.2). Catalysed by beta-galactoside alpha-2,3-sialyltransferase (sialyltransferase 4A): 117263178; beta-galactoside alpha-2,3-sialyltransferase (sialyltransferase 4B): st3gal2.
  GD1a => GT1a. CMP-N-acetylneuraminate + GD1a <=> CMP + GT1a (R05943, EC 2.4.3.-). Catalysed by alpha-N-acetyl-neuraminate alpha-2,8-sialyltransferase (sialyltransferase 8E): st8sia5.
  GD1a => GT1aalpha. CMP-N-acetylneuraminate + GD1a <=> CMP + GT1aalpha (R05945). Catalysed by N-acetylgalactosaminide alpha-2,6-sialyltransferase (sialyltransferase 7F): st6galnac6.
  GM1 => GM2. GM1 + H2O <=> GM2 + D-Galactose (R06010, EC 3.2.1.23). Catalysed by beta-galactosidase: glb1 (117254759).
  GM2 => GM3. GM2 + H2O <=> GM3 + N-Acetyl-D-galactosamine (R06004, EC 3.2.1.52). Catalysed by hexosaminidase: hexa (117261717), hexb (117269703).
  GD3 => GD2. UDP-N-acetyl-D-galactosamine + GD3 <=> UDP + GD2 (R05946, EC 2.4.1.92). Catalysed by (N-Acetylneuraminyl)-galactosylglucosylceramide N-acetylgalactosaminyltransferase: b4galnt1b, b4galnt1a.
  GD2 => GD1b. UDP-D-galactose + GD2 <=> UDP + GD1b (R05948, EC 2.4.1.62). Catalysed by ganglioside galactosyltransferase: b3galt4.
  GD1b => GT1b. CMP-N-acetylneuraminate + GD1b <=> CMP + GT1b (R05949, EC 2.4.3.2). Catalysed by beta-galactoside alpha-2,3-sialyltransferase (sialyltransferase 4A): 117263178; beta-galactoside alpha-2,3-sialyltransferase (sialyltransferase 4B): st3gal2.
  GT1b => GQ1b. CMP-N-acetylneuraminate + GT1b <=> CMP + GQ1b (R05950, EC 2.4.99.-). Catalysed by alpha-N-acetyl-neuraminate alpha-2,8-sialyltransferase (sialyltransferase 8E): st8sia5.
  GT1b => GQ1balpha. CMP-N-acetylneuraminate + GT1b <=> CMP + GQ1balpha (R05951). Catalysed by N-acetylgalactosaminide alpha-2,6-sialyltransferase (sialyltransferase 7F): st6galnac6.
  GT3 => GT2. UDP-N-acetyl-D-galactosamine + GT3 <=> UDP + GT2 (R05952, EC 2.4.1.92). Catalysed by (N-Acetylneuraminyl)-galactosylglucosylceramide N-acetylgalactosaminyltransferase: b4galnt1b, b4galnt1a.
  GT2 => GT1c. UDP-D-galactose + GT2 <=> UDP + GT1c (R05953, EC 2.4.1.62). Catalysed by ganglioside galactosyltransferase: b3galt4.

[Other genes on the map]
  slc33a1 (117259590): acetyl-coenzyme A transporter 1 [K03372; EC 2.3.1.-]

The pathway described above: Glycosphingolipid biosynthesis - ganglio series - Epinephelus lanceolatus (giant grouper)
KEGG pathway ely00604
Class: Metabolism > Glycan biosynthesis and metabolism

[Modules complete in this genome]
  Glycosphingolipid biosynthesis, ganglio series, LacCer => GT3 (M00069)
